Organism: Ricinus communis
Source: CastorbeanCyc enzyme list, placed on PMN pathways by enzyme name (computationally predicted pathway/genome database)

Reactions in order:
1. 2 ATP + hydrogen carbonate + ammonium => 2 ADP + phosphate + carbamoyl phosphate + 2 H+ (EC 6.3.4.16)
   enzyme: ammonia-dependent carbamoyl-phosphate synthase, encoded by 30111.T000005, 29728.T000003
2. L-ornithine + carbamoyl phosphate <=> H+ + L-citrulline + phosphate (EC 2.1.3.3)
   enzyme: ornithine carbamoyltransferase, encoded by 30170.T000483, 41640.T000001
   follows step 5
3. L-aspartate + L-citrulline + ATP => H+ + L-arginino-succinate + diphosphate + AMP (EC 6.3.4.5)
   enzyme: argininosuccinate synthase, encoded by 46851.T000001, 29171.T000003, 29839.T000001
4. L-arginino-succinate => L-arginine + fumarate (EC 4.3.2.1)
   enzyme: argininosuccinate lyase, encoded by 29908.T000316
5. H2O + L-arginine => urea + L-ornithine (EC 3.5.3.1)
   enzyme: arginase, encoded by 30174.T000250

Genes (9): 30111.T000005, 29728.T000003, 30170.T000483, 41640.T000001, 46851.T000001, 29171.T000003, 29839.T000001, 29908.T000316, 30174.T000250

This is the pathway urea cycle

Identifier: PWY-4984
Synonyms: Krebs ornithine cycle; Krebs-Henseleit cycle
Pathway class: Nitrogen Compound Metabolism
Evidence in the reference record: computational

Summary (from the reference record of this pathway):
General background: L-arginine is an essential protein amino acid which is involved in a variety of vital cellular and developmental functions and is metabolized in several pathways, e.g. in the urea cycle (this pathway). Arginine contributes to the biosynthesis of polyamines (compare superpathway of polyamine biosynthesis), represents a storage and transport form of nitrogen and is a precursor for the formation of the signaling molecule nitric oxide (NO) (see citrulline-nitric oxide cycle) [PMID 13958361]. It has been shown that in plants arginine embodies the highest amount of free amino acid nitrogen which can reach up to 50% in developing seedlings [PMID 16666818]. In this cycle urea is formed from two amino groups stemming from arginine and ammonia. In comparison to ammonia urea is a rather nontoxic compound and may serve as storage compound for recyclable nitrogen. About the pathway: Most but not all enzymes involved in the urea cycle have been characterized in plants. While information about argininosuccinate synthase and carbamoyl phosphate synthase (ammonia) remains sparse the three residual enzymes, ornithine carbamoyltransferase, argininosuccinate lyase and arginase have been distinguished in Arabidopsis thaliana. The cDNA encoding for ornithine carbamoyltransferase (OTC) catalyzing the formation of citrulline has been identified from a T-DNA-tagged mutant [PMID 10561504] and the argininosuccinate lyase, the enzyme that reversibly converts argininosuccinate to arginine and fumarate has been partially purified from Arabidopsis [PMID 17651442]. The last step in the pathway the hydrolyzation of arginine to form ornithine under the liberation of urea is catalyzed by arginase. The enzymatic activity has bee confirmed by functional complementation of an arginase-deficient yeast mutant [PMID 7770544]. Arginase has been localized to mitochondria in soybean [PMID 10787060] which is also expected to be the case for other plants. Therefore arginine must enter the mitochondrion for further metabolization (e.g. arginase), and the resulting ornithine is exported from this organelle indicating the existence of amino acid transporters involved in the pathway. Recently mitochondrial transporters specific for arginine have been found and characterized in Arabidopsis supporting the current view of the pathway [PMID 16730327].
